A KEGG organism pathway
Organism: Eutypa lata (Eukaryotes > Fungi > Ascomycetes > Sordariomycetes)
Genes are placed on KEGG's reference pathway by orthology. The organism may not use every step.
Only part of this genome's gene assignments is listed here.

## Reactions
* Succinate + Quinone => Fumarate + Hydroquinone. Quinone + Succinate <=> Hydroquinone + Fumarate (R02164, EC 1.3.5.1). Catalysed by succinate dehydrogenase (ubiquinone) flavoprotein subunit: UCREL1_6930; succinate dehydrogenase (ubiquinone) iron-sulfur subunit: UCREL1_7190.
* Ubiquinone + NADH + H+ => Ubiquinol + NAD+. Ubiquinone + NADH + H+ + 4 H+ <=> Ubiquinol + NAD+ + 4 H+ (R11945, EC 7.1.1.2). Catalysed by NADH dehydrogenase (ubiquinone) Fe-S protein 1: UCREL1_283; NADH dehydrogenase (ubiquinone) Fe-S protein 2: UCREL1_5440; NADH dehydrogenase (ubiquinone) Fe-S protein 3: UCREL1_1505; NADH dehydrogenase (ubiquinone) Fe-S protein 7: UCREL1_10688, UCREL1_712; NADH dehydrogenase (ubiquinone) Fe-S protein 8: UCREL1_3828; NADH dehydrogenase (ubiquinone) flavoprotein 1: UCREL1_1527; NADH dehydrogenase (ubiquinone) flavoprotein 2: UCREL1_8061.
* Ubiquinone + Succinate <=> Ubiquinol + Fumarate (R13223, EC 1.3.5.1). Catalysed by succinate dehydrogenase (ubiquinone) flavoprotein subunit: UCREL1_6930; succinate dehydrogenase (ubiquinone) iron-sulfur subunit: UCREL1_7190.

## Other genes on the map
* UCREL1_11439: putative cytochrome b-c1 complex subunit rieske protein [K00411; EC 7.1.1.8]
* UCREL1_2997: putative ubiquinol-cytochrome c reductase complex subunit protein [K00416]
* UCREL1_11036: putative ubiquinol-cytochrome c reductase complex ubiquinone-binding protein [K00418]
* UCREL1_2266: putative inorganic pyrophosphatase protein [K01507; EC 3.6.1.1]
* UCREL1_2903: putative plasma membrane h+-atpase pma1 protein [K01535; EC 7.1.2.1]
* UCREL1_5114: putative plasma membrane atpase protein [K01535; EC 7.1.2.1]
* UCREL1_7446: putative plasma membrane atpase protein [K01535; EC 7.1.2.1]
* UCREL1_7149: putative mitochondrial f0 subunit e protein [K01549]
* UCREL1_3277: putative atp synthase subunit 9 protein [K02128]
* UCREL1_5808: putative atp synthase beta mitochondrial precursor protein [K02133; EC 7.1.2.2]
* UCREL1_7405: putative atp synthase delta mitochondrial protein [K02134]
* UCREL1_5955: putative atp synthase subunit 5 protein [K02137]
* UCREL1_9335: putative mitochondrial f1f0 atp synthase subunit f protein [K02139]
* UCREL1_11153: putative atp synthase subunit g protein [K02140]
* UCREL1_1968: putative atp synthase h chain protein [K02141]
* UCREL1_11436: hypothetical protein [K02143]
* UCREL1_9416: putative vacuolar atp synthase catalytic subunit a protein [K02145; EC 7.1.2.2]
* UCREL1_7356: putative vacuolar atp synthase 16 kda proteolipid subunit protein [K02155]
* UCREL1_8099: putative vacuolar atp synthase 16 kda proteolipid subunit protein [K02155]
* UCREL1_7081: putative protoheme ix farnesyltransferase protein [K02257; EC 2.5.1.141]
* UCREL1_9459: putative cytochrome c oxidase assembly protein [K02259; EC 1.17.99.9]
* UCREL1_10697: putative cytochrome-c oxidase chain viic protein [K02272]
* UCREL1_222: putative mitochondrial external nadh dehydrogenase protein [K03885; EC 1.6.5.9]
* UCREL1_5045: putative alternative nadh-dehydrogenase protein [K03885; EC 1.6.5.9]
* UCREL1_9322: putative mitochondrial nadh dehydrogenase protein [K03885; EC 1.6.5.9]
* UCREL1_2195: putative nadh:ubiquinone oxidoreductase subunit protein [K03959]
* UCREL1_2557: putative cytochrome c protein [K08738]

The pathway described above: Oxidative phosphorylation - Eutypa lata
KEGG pathway ela00190
Class: Metabolism > Energy metabolism
